# Photosynthesis > calvin cycle > transketolase

Organism: Aegilops tauschii
Source: MapMan bin assignment (PLAZA 5.0)

Genes assigned to this bin (2):
- AET2Gv20141500
- AET7Gv20177900

Identifier: 1.2.7
Parent bin: Photosynthesis > calvin cycle
